AMP biosynthesis via salvage pathway in Paracidovorax avenae ATCC 19860

Class: Purine metabolism. Proteins placed by automatic annotation (unreviewed entries).

Sub-pathway: AMP from ADP
Step 1 of 1: adenylate kinase (EC 2.7.4.3). Genes: adk (Acav_2647, F0Q2B1)
  AMP + ATP = 2 ADP [RHEA:12973]

Sub-pathway: AMP from adenine
Step 1 of 1: adenine phosphoribosyltransferase (EC 2.4.2.7). Genes: apt (Acav_4779, F0QCR7)
  AMP + diphosphate = 5-phospho-alpha-D-ribose 1-diphosphate + adenine [RHEA:16609]
